# O-Antigen repeat unit biosynthesis - Aggregatibacter segnis
KEGG pathway aseg00542
Organism: Aggregatibacter segnis (Prokaryotes > Bacteria > other Gammaproteobacteria > Aggregatibacter)
Genes are placed on KEGG's reference pathway by orthology. The organism may not use every step.
Class: Metabolism > Glycan biosynthesis and metabolism

O-antigen is a repetitive glycan polymer synthesized as the most variable part in the lipopolysaccharide (LPS) biosynthesis (map00541). Structural diversity of O-antigen repeat units results from genetic diversity as summarized here for completely sequenced Escherichia coli genomes, many of which are for pathogenic strains.

Genes
wecA (NCTC10977_01609): Undecaprenyl-phosphate alpha-N-acetylglucosaminyl 1-phosphate transferase [K02851; EC 2.7.8.33, 2.7.8.35]
